# Peinf101Scf01166g07043 targets (part 3 of 9)

Organism: Petunia inflata
Source: PlantRegMap
Method: promoter scan with the factor's binding motif, no further support

Genes with the motif in their promoter, continued:
Peinf101Scf05095g00009, Peinf101Scf03754g01005, Peinf101Scf01040g00012, Peinf101Scf02382g04033, Peinf101Scf00359g06028, Peinf101Scf01878g05017, Peinf101Scf00674g00007, Peinf101Scf01579g02012, Peinf101Scf00055g11023, Peinf101Scf00404g00034, Peinf101Scf00111g00007, Peinf101Scf00737g13010, Peinf101Scf01658g01013, Peinf101Scf01738g06007, Peinf101Scf03171g00002, Peinf101Scf00567g04009, Peinf101Scf02040g00020, Peinf101Scf00050g03003, Peinf101Scf06607g00028, Peinf101Scf01233g00006, Peinf101Scf00471g15006, Peinf101Scf01862g00027, Peinf101Scf00444g06008, Peinf101Scf01401g00004, Peinf101Scf02326g02015,
Peinf101Scf00670g08005, Peinf101Scf00650g03018, Peinf101Scf10354g00010, Peinf101Scf01786g07036, Peinf101Scf01110g01015, Peinf101Scf02048g00003, Peinf101Scf01701g00007, Peinf101Scf01043g00018, Peinf101Scf01633g07003, Peinf101Scf00342g04004, Peinf101Scf02467g00005, Peinf101Scf00171g05023, Peinf101Scf01848g00041, Peinf101Scf03556g00033, Peinf101Scf00872g10030, Peinf101Scf00335g06007, Peinf101Scf01272g04032, Peinf101Scf00192g10047, Peinf101Scf00442g03027, Peinf101Scf00650g08027, Peinf101Ctg13753231g00001, Peinf101Scf00236g00006, Peinf101Scf02089g01011, Peinf101Scf01134g04011, Peinf101Scf03299g00006,
Peinf101Scf02292g03003, Peinf101Scf02210g00010, Peinf101Scf01077g03012, Peinf101Scf00337g02020, Peinf101Scf00039g26012, Peinf101Scf00009g18009, Peinf101Scf01010g01004, Peinf101Scf00926t00001, Peinf101Scf00476g06043, Peinf101Scf01267g02014, Peinf101Scf08351g00014, Peinf101Scf00137g05013, Peinf101Scf00992g02008, Peinf101Scf01317g01002, Peinf101Scf00395g04029, Peinf101Scf01354g00004, Peinf101Scf03265g00017, Peinf101Scf01178g02029, Peinf101Scf01032g03029, Peinf101Scf04186g00003, Peinf101Scf00851g04016, Peinf101Scf00959g03008, Peinf101Scf00416g21013, Peinf101Scf00120g13017, Peinf101Scf01142g08057,
Peinf101Scf04399g01015, Peinf101Scf01178g00014, Peinf101Scf00151g14015, Peinf101Scf02587g01019, Peinf101Scf01272g00027, Peinf101Scf00155g02013, Peinf101Scf01858g02029, Peinf101Scf02318g08011, Peinf101Scf00288g15017, Peinf101Scf00840g00013, Peinf101Scf01208g08001, Peinf101Scf00244g07021, Peinf101Scf00019g12021, Peinf101Scf06506g00042, Peinf101Scf01175g08051, Peinf101Scf01026g12002, Peinf101Scf00604g01012, Peinf101Scf03051g01026, Peinf101Scf01252g00002, Peinf101Scf04030g00017, Peinf101Scf00889g20029, Peinf101Scf01602g04036, Peinf101Scf01180g07042, Peinf101Scf03053g00010, Peinf101Scf03535g00016,
Peinf101Scf02850g00004, Peinf101Scf00267g16013, Peinf101Scf00015g11003, Peinf101Scf01317g12071, Peinf101Scf00576g01018, Peinf101Scf03409g00019, Peinf101Scf00506g18023, Peinf101Scf00469g03011, Peinf101Scf00750g06005, Peinf101Scf00039g01005, Peinf101Scf01741g03015, Peinf101Scf00782g16028, Peinf101Scf00633g05029, Peinf101Scf00192g08014, Peinf101Scf00506g07029, Peinf101Scf01301g01017, Peinf101Scf00122g05028, Peinf101Scf00062g02011, Peinf101Scf01349g06016, Peinf101Scf01760g02036, Peinf101Scf15564g00009, Peinf101Scf01482g02033, Peinf101Scf00013g03012, Peinf101Scf00408g15016, Peinf101Scf01755g00033,
Peinf101Scf02786g01029, Peinf101Scf00312g00006, Peinf101Scf00898g00033, Peinf101Scf00736g23016, Peinf101Scf00586g09006, Peinf101Scf00418g11018, Peinf101Scf00413g09022, Peinf101Scf03636g00010, Peinf101Scf04373g00037, Peinf101Scf00066g00020, Peinf101Scf03596g00015, Peinf101Scf00408g16008, Peinf101Scf00056g19048, Peinf101Scf00198g02013, Peinf101Scf00482g03025, Peinf101Scf00359g04014, Peinf101Scf01279g01022, Peinf101Scf00630g01006, Peinf101Scf00584g00003, Peinf101Scf00564g13003, Peinf101Scf00803g00020, Peinf101Scf00567g04039, Peinf101Scf01614g01036, Peinf101Scf00650g16036, Peinf101Scf00928g06037,
Peinf101Scf01321g00017, Peinf101Scf00889g04016, Peinf101Scf01155g04023, Peinf101Scf02581g00015, Peinf101Scf00766g10031, Peinf101Scf02920g01013, Peinf101Scf01359g00017, Peinf101Scf00371g00001, Peinf101Scf07173g00027, Peinf101Scf00400g04020, Peinf101Scf00614g03024, Peinf101Scf00073g14012, Peinf101Scf00025g00019, Peinf101Scf01482g03014, Peinf101Scf01940g00016, Peinf101Scf00487g16020, Peinf101Scf01071g01023, Peinf101Scf02205g00010, Peinf101Scf00829g00021, Peinf101Scf00823g13032, Peinf101Scf00051g02005, Peinf101Scf00262g04015, Peinf101Scf00426g05012, Peinf101Scf00734g02001, Peinf101Scf00094g08021,
Peinf101Scf00255t06010, Peinf101Scf01230g00016, Peinf101Scf00426g06013, Peinf101Scf02223g00018, Peinf101Scf00871g09016, Peinf101Scf00022g04043, Peinf101Scf01393g08033, Peinf101Scf01294g07079, Peinf101Scf00665g12001, Peinf101Scf00118g12009, Peinf101Scf00959g04034, Peinf101Scf00531g01019, Peinf101Scf01357g00002, Peinf101Ctg13731160g00004, Peinf101Ctg13771348g00002, Peinf101Scf01046g00004, Peinf101Scf04644g00006, Peinf101Scf01189g02003, Peinf101Scf00536g16008, Peinf101Scf06304g00011, Peinf101Scf00068g03012, Peinf101Scf02008g00028, Peinf101Scf00714g07010, Peinf101Scf01482g05046, Peinf101Scf00049g00022,
Peinf101Scf02272g00045, Peinf101Scf03213g00015, Peinf101Scf00458g03031, Peinf101Scf03005g02014, Peinf101Scf00452g02007, Peinf101Scf00129g04023, Peinf101Scf00078g01015, Peinf101Scf00351g01003, Peinf101Scf00872g08022, Peinf101Scf00590g24018, Peinf101Scf00055g02031, Peinf101Scf00007g06012, Peinf101Scf00284g04007, Peinf101Scf01889g02040, Peinf101Scf02469g00007, Peinf101Scf01850g03016, Peinf101Scf00962g02021, Peinf101Scf03038g00068, Peinf101Scf01693g01011, Peinf101Scf00906g10020, Peinf101Scf00200g30005, Peinf101Scf00731g00014, Peinf101Scf00985g08002, Peinf101Scf00301g05020, Peinf101Scf00094g09004,
Peinf101Scf00507g06005, Peinf101Scf00661g05046, Peinf101Scf00146g03014, Peinf101Scf03629g00009, Peinf101Scf00229g08044, Peinf101Scf02502g04053, Peinf101Scf00284g01019, Peinf101Scf00968g09033, Peinf101Scf01282g01011, Peinf101Scf02621g01031, Peinf101Scf00813g02019, Peinf101Scf00280g04012, Peinf101Scf00174g08030, Peinf101Scf01659g00014, Peinf101Scf03005g07016, Peinf101Scf00236t27001, Peinf101Scf03422g00005, Peinf101Scf01271g02030, Peinf101Scf00723g07001, Peinf101Scf00527g09013, Peinf101Scf03459g00018, Peinf101Scf00146g04031, Peinf101Scf00001g19023, Peinf101Scf01329g09018, Peinf101Scf00373g14009,
Peinf101Scf03182g00021, Peinf101Scf00872g12002, Peinf101Scf01129g03007, Peinf101Scf00594g12002, Peinf101Scf04286g00002, Peinf101Scf00558g01021, Peinf101Scf00944g02013, Peinf101Scf00041g14014, Peinf101Scf01889g10032, Peinf101Scf00762g12031, Peinf101Scf00095g11032, Peinf101Scf00655g06015, Peinf101Scf00957g02035, Peinf101Scf00740g12010, Peinf101Scf00962g06019, Peinf101Scf02613g00005, Peinf101Scf05130g00017, Peinf101Scf01075g00001, Peinf101Scf00823g13016, Peinf101Scf02588g00007, Peinf101Scf00338g08016, Peinf101Scf00373g21023, Peinf101Scf07426g00005, Peinf101Scf01271g07053, Peinf101Scf00657g04008,
Peinf101Scf00231g01029, Peinf101Scf00062g10005, Peinf101Scf00559g07001, Peinf101Scf03051g00013, Peinf101Scf00753g18018, Peinf101Scf00514g03015, Peinf101Scf00639g06008, Peinf101Scf01482g12029, Peinf101Scf19669t00003, Peinf101Scf02974g02027, Peinf101Scf01804g00028, Peinf101Scf01123g04006, Peinf101Scf00125g12037, Peinf101Scf03816g00031, Peinf101Scf00302g00004, Peinf101Scf01844g00026, Peinf101Scf00418g07013, Peinf101Scf00995g12001, Peinf101Scf02008g01026, Peinf101Scf01470g03002, Peinf101Scf00121g05008, Peinf101Scf00655g08010, Peinf101Scf01331t02002, Peinf101Scf02089g01026, Peinf101Scf00295g02011,
Peinf101Scf02073g00021, Peinf101Scf00506g18036, Peinf101Scf01642g01017, Peinf101Scf02246g02030, Peinf101Scf02030g08045, Peinf101Scf00262g01007, Peinf101Scf02899g00018, Peinf101Scf00073g21030, Peinf101Scf02450g00001, Peinf101Scf01420g00007, Peinf101Scf00716g05013, Peinf101Scf01050g02006, Peinf101Scf00073g11028, Peinf101Scf00482g07007, Peinf101Scf02475g00014, Peinf101Scf01077g13025, Peinf101Scf02224g00015, Peinf101Ctg13818815g00003, Peinf101Scf01652g00012, Peinf101Scf00870g00030, Peinf101Scf00052g06032, Peinf101Scf01918g00013, Peinf101Scf01633g01001, Peinf101Scf00198g00004, Peinf101Scf00170g02020,
Peinf101Scf00015t08001, Peinf101Scf00073g09011, Peinf101Scf00066g02061, Peinf101Ctg13470270g00001, Peinf101Scf00962g23018, Peinf101Scf00094g09007, Peinf101Scf00536g13019, Peinf101Scf06810g00001, Peinf101Scf00650g28013, Peinf101Scf03671g00012, Peinf101Scf01005g01012, Peinf101Ctg13646563g00003, Peinf101Scf02227t00002, Peinf101Scf00254g02004, Peinf101Scf00123g12010, Peinf101Scf00175g15013, Peinf101Scf02235g07016, Peinf101Scf00250g02061, Peinf101Scf01061g06007, Peinf101Scf00665g21001, Peinf101Scf03062g01011, Peinf101Scf00296g07026, Peinf101Scf01180g02016, Peinf101Scf02317g00060, Peinf101Scf00932g00011,
Peinf101Scf00321g00019, Peinf101Scf01481g00018, Peinf101Scf01836g05023, Peinf101Scf01658g01011, Peinf101Scf00442g00012, Peinf101Scf02712g02026, Peinf101Scf00038g01014, Peinf101Scf00221g07019, Peinf101Scf00889g12044, Peinf101Scf01032g03030, Peinf101Scf02382g07034, Peinf101Scf00094g05017, Peinf101Scf00181g13017, Peinf101Scf04155g01016, Peinf101Scf01836g07020, Peinf101Scf02423g00001, Peinf101Scf02339g01028, Peinf101Scf01611g04014, Peinf101Scf00793g14036, Peinf101Scf02974g04008, Peinf101Scf00457g26004, Peinf101Scf00793g12010, Peinf101Scf01164g05012, Peinf101Scf00019g05026, Peinf101Scf00789g05017,
Peinf101Scf01565g02002, Peinf101Scf00731g00004, Peinf101Scf00256g08006, Peinf101Scf00413g13041, Peinf101Scf01119g02012, Peinf101Scf00756g02020, Peinf101Scf00530g01012, Peinf101Scf01482g06034, Peinf101Scf00144g01013, Peinf101Scf00231t01001, Peinf101Scf01380g02030, Peinf101Scf00692g06015, Peinf101Scf00789g01003, Peinf101Scf00463g04032, Peinf101Scf00526g06023, Peinf101Scf01889g07042, Peinf101Scf01703g00005, Peinf101Scf00416g20001, Peinf101Scf01093g12018, Peinf101Scf03443g01010, Peinf101Scf00734g12019, Peinf101Scf05781g00014, Peinf101Scf01793g00007, Peinf101Scf02422g01011, Peinf101Scf02382g09059,
Peinf101Scf00471g03018, Peinf101Scf00372g04002, Peinf101Scf01862g03003, Peinf101Scf00540g00019, Peinf101Scf01468g08009, Peinf101Scf00081g00017, Peinf101Scf00395g03028, Peinf101Scf01008g03024, Peinf101Scf20780t00001, Peinf101Scf01632g06036, Peinf101Scf06431t00001, Peinf101Scf00335g14010, Peinf101Scf00415g10011, Peinf101Scf01077g01018, Peinf101Scf01353g00017, Peinf101Scf00471g18008, Peinf101Scf05363g00046, Peinf101Scf00871g02013, Peinf101Scf00459g05022, Peinf101Scf02016g03037, Peinf101Scf02798g01014, Peinf101Scf04194g00019, Peinf101Scf01186g07019, Peinf101Scf01142t10001, Peinf101Scf01510g02028,
Peinf101Scf01294g05004, Peinf101Scf00571g17004, Peinf101Scf00445g15002, Peinf101Scf00816g02013, Peinf101Scf00039t04001, Peinf101Scf00405g19023, Peinf101Scf03086g00010, Peinf101Scf01164g00026, Peinf101Scf00997g08001, Peinf101Scf00255g11014, Peinf101Scf01221g00014, Peinf101Scf00891g00001, Peinf101Scf01533g04030, Peinf101Scf00030g00005, Peinf101Scf00111g00002, Peinf101Scf01142g10012, Peinf101Scf00255g05026, Peinf101Scf00384g09018, Peinf101Ctg13560756g00001, Peinf101Scf00246g01006, Peinf101Scf02686g00009, Peinf101Scf00889g22038, Peinf101Scf02138g02031, Peinf101Scf01271g02031, Peinf101Scf00229g07009,
Peinf101Scf01853g05021, Peinf101Scf14309g00005, Peinf101Scf10779g00002, Peinf101Scf01134g02010, Peinf101Scf00003g00001, Peinf101Scf00957g00019, Peinf101Scf01648g05024, Peinf101Scf00255g03024, Peinf101Scf00928g09018, Peinf101Scf02138g02035, Peinf101Scf00762g07009, Peinf101Scf02920g01027, Peinf101Scf00030g05014, Peinf101Scf01192g05005, Peinf101Scf01730g00033, Peinf101Scf04888g00012, Peinf101Scf04888g00010, Peinf101Scf00434g11044, Peinf101Scf01482g05051, Peinf101Scf00776g00025, Peinf101Scf00120g08018, Peinf101Scf02495g00004, Peinf101Scf02191g01051, Peinf101Scf00068g06010, Peinf101Scf00099g03003,
Peinf101Scf01294g02010, Peinf101Scf01514g01018, Peinf101Ctg13381394g00001, Peinf101Scf01317g12069, Peinf101Scf01009g02016, Peinf101Scf01074g00002, Peinf101Scf02206g03018, Peinf101Scf18770g00004, Peinf101Scf01427g07020, Peinf101Scf00928g04028, Peinf101Scf00083g00015, Peinf101Scf00594g14025, Peinf101Scf01077g07007, Peinf101Scf02318g03012, Peinf101Scf01653g00010, Peinf101Scf00393g02020, Peinf101Scf00571g15003, Peinf101Scf02382g05036, Peinf101Scf06199g00016, Peinf101Scf00962g24034, Peinf101Scf00091g22021, Peinf101Scf00921g10010, Peinf101Scf00562g10022, Peinf101Scf01119g09017, Peinf101Scf02786g01030,
Peinf101Scf00719g01003, Peinf101Scf00594g10002, Peinf101Scf02436g00005, Peinf101Scf00095g05006, Peinf101Scf04325g00007, Peinf101Scf00035g27003, Peinf101Scf01271g10009, Peinf101Scf00403g05010, Peinf101Scf00236g06017, Peinf101Scf04403g03056, Peinf101Scf03744t00002, Peinf101Scf01717g02008, Peinf101Scf02382g03039, Peinf101Scf01208g03023, Peinf101Ctg13618463g00004, Peinf101Scf03608g00001, Peinf101Scf00926g08028, Peinf101Scf00073g11027, Peinf101Scf00073g21031, Peinf101Scf00178g01002, Peinf101Scf01061g04001, Peinf101Scf07589g00011, Peinf101Scf00055g02030, Peinf101Scf00909g08007, Peinf101Scf00101g01001,
Peinf101Scf00395g02051, Peinf101Scf00019g10036, Peinf101Scf02318g00040, Peinf101Scf04055g00018, Peinf101Scf00879g08020, Peinf101Scf11715g00001, Peinf101Scf01163g03022, Peinf101Scf00095g01011, Peinf101Scf00442g02017, Peinf101Scf00082g01014, Peinf101Scf00236g16017, Peinf101Ctg13508698g00001, Peinf101Scf00901g04011, Peinf101Scf01228g00023, Peinf101Scf00416g00001, Peinf101Scf01775g08027, Peinf101Scf00207g06019, Peinf101Scf01734g06007, Peinf101Scf00318g07020, Peinf101Scf01353g02049, Peinf101Scf01836g05028, Peinf101Scf00181g07005, Peinf101Scf16458g00003, Peinf101Scf01469g00016, Peinf101Scf04403g01014,
Peinf101Scf01054g01012, Peinf101Scf00664g03001, Peinf101Scf01468g06037, Peinf101Scf00290g01007, Peinf101Scf00471g01052, Peinf101Scf00086g06007, Peinf101Scf00113g08006, Peinf101Scf04403t00001, Peinf101Scf00405g19021, Peinf101Scf00947g10005, Peinf101Scf00633g00018, Peinf101Scf00191g36009, Peinf101Scf00033g00013, Peinf101Scf01469g00014, Peinf101Scf00181g08025, Peinf101Scf01468g06057, Peinf101Scf00382g19008, Peinf101Scf05229g00030, Peinf101Scf00421g16003, Peinf101Scf03307g00040, Peinf101Scf02279g04046, Peinf101Scf00962g13021, Peinf101Scf14344g00007, Peinf101Scf00102g51012, Peinf101Scf01336g00027,
Peinf101Scf03997g00004, Peinf101Scf00665g20020, Peinf101Scf00994g05023, Peinf101Scf00889g09019, Peinf101Scf00278g05054, Peinf101Scf00359g02012, Peinf101Scf00174g08029, Peinf101Scf01452g13006, Peinf101Scf02138g02025, Peinf101Scf00221g13020, Peinf101Scf03382g00057, Peinf101Scf00001g28020, Peinf101Scf00506g01002, Peinf101Scf00195g11001, Peinf101Scf11453g00008, Peinf101Scf04190g00005, Peinf101Scf00650g16003, Peinf101Scf00488g06016, Peinf101Scf02575g01004, Peinf101Scf03525g01028, Peinf101Scf00297g04004, Peinf101Scf00265g01035, Peinf101Scf13249g00004, Peinf101Scf00714g02002, Peinf101Scf00740g02001,
Peinf101Scf00650g14042, Peinf101Scf00439g00013, Peinf101Scf01119g09009, Peinf101Scf00265g05007, Peinf101Scf00236g10016, Peinf101Scf01427g03012, Peinf101Scf11846g00002, Peinf101Scf00540g03003, Peinf101Scf00543g17004, Peinf101Scf00633g04022, Peinf101Scf00962g19026, Peinf101Scf01192g09066, Peinf101Scf00267g04013, Peinf101Scf01318g10016, Peinf101Scf01553g00012, Peinf101Scf00468g00014, Peinf101Scf00047g04027, Peinf101Scf00674g06005, Peinf101Scf00443g19001, Peinf101Scf00962g26074, Peinf101Scf01185g00009, Peinf101Scf00058g06014, Peinf101Scf00962g01026, Peinf101Scf01317g09016, Peinf101Scf01093g14017,
Peinf101Scf00762g12026, Peinf101Scf01149g08001, Peinf101Scf00961g11014, Peinf101Scf01332g02015, Peinf101Scf00184g02021, Peinf101Scf00387g00009, Peinf101Scf00146g05036, Peinf101Scf01082g02008, Peinf101Scf01271g03007, Peinf101Scf00267g21027, Peinf101Scf00496g00003, Peinf101Scf00288g05002, Peinf101Scf01317g07017, Peinf101Scf00734g00018, Peinf101Scf00294g00011, Peinf101Scf01633g00020, Peinf101Scf00981g01019, Peinf101Scf01939g00008, Peinf101Scf01139g04016, Peinf101Scf00925g04005, Peinf101Scf01099g02019, Peinf101Scf00777g02031, Peinf101Scf00197g03011, Peinf101Scf00959g00005, Peinf101Scf00796g01032,
Peinf101Scf00962g25002, Peinf101Scf00514g04003, Peinf101Scf06610g00043, Peinf101Scf00726g04019, Peinf101Scf00590g36005, Peinf101Scf00278g01023, Peinf101Scf00239g03011, Peinf101Scf00569g04010, Peinf101Scf00169g15012, Peinf101Scf01436g04007, Peinf101Scf02695g02049, Peinf101Ctg13474130g00001, Peinf101Scf00078g04010, Peinf101Scf01529g01006, Peinf101Scf00317g02030, Peinf101Scf00055g14021, Peinf101Scf00892t00001, Peinf101Scf05332g00018, Peinf101Scf00464g00006, Peinf101Ctg13644451g00003, Peinf101Ctg13181200g00002, Peinf101Scf00235g14014, Peinf101Scf02767g00007, Peinf101Scf01075g04015, Peinf101Scf03888g00009,
Peinf101Scf01775g00024, Peinf101Scf02728g00036, Peinf101Scf03182g00019, Peinf101Scf01044g03029, Peinf101Scf00019g06017, Peinf101Scf00384g09029, Peinf101Scf00149g05038, Peinf101Scf00142g17005, Peinf101Scf00287g11008, Peinf101Scf02382g01029, Peinf101Scf00586g11009, Peinf101Scf00260g07010, Peinf101Scf02161g00040, Peinf101Scf02269g00018, Peinf101Scf00643g00008, Peinf101Scf00403g06014, Peinf101Scf03410g00012, Peinf101Scf01199g14006, Peinf101Scf07373g00013, Peinf101Scf00279g00007, Peinf101Scf05420g00002, Peinf101Scf00102g33002, Peinf101Scf00125g03004, Peinf101Scf00019g16011, Peinf101Scf02569g03018,
Peinf101Scf00277g13018, Peinf101Scf00994g01005, Peinf101Scf01033g02011, Peinf101Scf13854g00007, Peinf101Ctg13808048g00003, Peinf101Scf00930g11001, Peinf101Scf02158g01002, Peinf101Scf01245g03024, Peinf101Scf00377g01025, Peinf101Scf00296g01003, Peinf101Scf01174g02010, Peinf101Scf00416g23030, Peinf101Scf01262g06018, Peinf101Scf00145g19003, Peinf101Scf01353g02039, Peinf101Scf01343g00004, Peinf101Scf01595g06006, Peinf101Scf08797g00004, Peinf101Scf00049g08027, Peinf101Scf04682g00019, Peinf101Scf01611g02006, Peinf101Scf04218g02002, Peinf101Scf00665g00009, Peinf101Scf00782g10039, Peinf101Scf00992g00016,
Peinf101Scf00601g07009, Peinf101Scf00744g00014, Peinf101Scf00559g14017, Peinf101Scf01164g06029, Peinf101Scf00723g03001, Peinf101Scf02008g05056, Peinf101Scf00193g18012, Peinf101Scf00206g02012, Peinf101Scf04369g00018, Peinf101Scf01271g08028, Peinf101Scf00007g05013, Peinf101Scf00810g01017, Peinf101Scf00476g06032, Peinf101Scf00197g29026, Peinf101Scf01175g03026, Peinf101Scf00791g13046, Peinf101Scf01170g00004, Peinf101Scf00610g04002, Peinf101Scf01271g06007, Peinf101Scf00318g07018, Peinf101Scf00416g07017, Peinf101Scf00023g02011, Peinf101Scf01169g00004, Peinf101Scf00229g15013, Peinf101Scf01439g00011,
Peinf101Scf01349g01026, Peinf101Scf00264g04003, Peinf101Scf00601g03015, Peinf101Scf00809g04001, Peinf101Scf02512g00001, Peinf101Scf03887g00006, Peinf101Scf00423g11010, Peinf101Scf03145g02014, Peinf101Scf00889g02032, Peinf101Scf00381g14010, Peinf101Scf00276g08016, Peinf101Scf03806g00006, Peinf101Scf00755g06006, Peinf101Scf01035g02037, Peinf101Scf00330g00011, Peinf101Scf05852g00005, Peinf101Scf01416g02019, Peinf101Scf00384g01021, Peinf101Scf00978g04017, Peinf101Scf01383g00010, Peinf101Scf01306g01029, Peinf101Scf00260g15010, Peinf101Scf01035g06063, Peinf101Scf20162t00001, Peinf101Scf01186g04009,
Peinf101Scf00068g04013, Peinf101Scf01349g08001, Peinf101Scf00515g18013, Peinf101Scf00713g05019, Peinf101Scf00674t06001, Peinf101Scf00232g02027, Peinf101Scf00250g02054, Peinf101Scf01136g04011, Peinf101Scf01303g00012, Peinf101Scf00923g06033, Peinf101Scf00905g00011, Peinf101Scf01349g03023, Peinf101Scf00357g06021, Peinf101Scf00292g12003, Peinf101Scf04556g00009, Peinf101Ctg13492440g00004, Peinf101Scf00410g01006, Peinf101Scf00192g10046, Peinf101Scf01590g02002, Peinf101Scf01272g02036, Peinf101Scf01430g00028, Peinf101Scf00504g14014, Peinf101Scf00408g13001, Peinf101Scf01307g00001, Peinf101Scf01064g01021,
Peinf101Scf04103g00040, Peinf101Scf01482g12032, Peinf101Scf00674g04013, Peinf101Scf01164g01016, Peinf101Scf00763g01023, Peinf101Scf01790g01024, Peinf101Scf04640g00025, Peinf101Scf00630g10013, Peinf101Scf00665g02030, Peinf101Scf00373g22015, Peinf101Scf02687g00040, Peinf101Scf00223g01009, Peinf101Scf00167g10009, Peinf101Scf01008g03006, Peinf101Scf00434g07017, Peinf101Scf02142g00024, Peinf101Scf01889g16038, Peinf101Scf00019g11001, Peinf101Scf00296g01017, Peinf101Scf00506g07025, Peinf101Scf01320g06030, Peinf101Scf00187g02010, Peinf101Scf01775g08023, Peinf101Scf00191g21001, Peinf101Scf01889g12016,
Peinf101Scf04403g02032, Peinf101Scf01468g09007, Peinf101Scf00049g03014, Peinf101Scf00540g02015, Peinf101Scf00101g02004, Peinf101Scf00376g00020, Peinf101Scf00500g03012, Peinf101Scf01077g04025, Peinf101Scf00855g00020, Peinf101Scf00239g14014, Peinf101Scf00261g05032, Peinf101Scf01642g03012, Peinf101Scf00444g00012, Peinf101Scf01164g10009, Peinf101Scf01632g03028, Peinf101Scf00019g11019, Peinf101Scf01482g01026, Peinf101Scf03679g02024, Peinf101Scf02187g00002, Peinf101Scf03679g00016, Peinf101Scf00151g16009, Peinf101Scf00540g01019, Peinf101Scf00660g02003, Peinf101Scf02365g00047, Peinf101Scf02160g03002,
Peinf101Scf00255g10033, Peinf101Scf00777g02024, Peinf101Scf00411g00036, Peinf101Scf12909g00005, Peinf101Scf00066g01021, Peinf101Scf03546g00023, Peinf101Scf01292t00001, Peinf101Scf00971g00006, Peinf101Scf01556g11042, Peinf101Scf00181g06003, Peinf101Scf01234g01031, Peinf101Scf00390g00006, Peinf101Scf01164g05022, Peinf101Scf00650g14025, Peinf101Scf00304g25007, Peinf101Scf01077g20030, Peinf101Scf03747g01033, Peinf101Scf01395g00015, Peinf101Scf03069g01001, Peinf101Scf00635g03006, Peinf101Scf00471g09013, Peinf101Scf00816g02004, Peinf101Scf00650g29065, Peinf101Scf01329g04013, Peinf101Scf01633g11070,
Peinf101Scf05095g01024, Peinf101Scf02432g02011, Peinf101Scf00782g15023, Peinf101Scf01401g01011, Peinf101Scf00252g09021, Peinf101Scf00049g00021, Peinf101Scf01271g08036, Peinf101Scf03119g00018, Peinf101Scf00947g05005, Peinf101Scf01331g01007, Peinf101Scf03993g00022, Peinf101Scf00066g00018, Peinf101Scf00639g03005, Peinf101Scf00543g12001, Peinf101Scf01097g08023, Peinf101Scf00019g10042, Peinf101Scf17340g00007, Peinf101Scf00205g05011, Peinf101Scf00791g03022, Peinf101Scf05154g00013, Peinf101Scf00346g10002, Peinf101Scf00146g08012, Peinf101Scf00665g07033, Peinf101Scf00133g09022, Peinf101Scf00889g06004,
Peinf101Scf03526g03022, Peinf101Scf00301g04018, Peinf101Scf00459g05030, Peinf101Scf01633g10032, Peinf101Scf00264g07014, Peinf101Scf00530g03009, Peinf101Scf01862g00004, Peinf101Scf00264g08015, Peinf101Scf00151g13003, Peinf101Scf00423g01001, Peinf101Scf00487g17021, Peinf101Scf00602g02005, Peinf101Scf00702g07015, Peinf101Scf00968g02006, Peinf101Scf02016g03040, Peinf101Scf00397g04004, Peinf101Scf01203g13024, Peinf101Scf02008g02031, Peinf101Scf00175g05008, Peinf101Scf03039g02032, Peinf101Scf02187g03027, Peinf101Scf01000g00017, Peinf101Scf01271g07049, Peinf101Scf00992g00019, Peinf101Scf01741g03014,
Peinf101Scf00544g03002, Peinf101Scf00540g07036, Peinf101Scf00536g11008, Peinf101Scf01033g01017, Peinf101Scf00077t08001, Peinf101Scf02612g01011, Peinf101Scf00255g07012, Peinf101Scf00357g05003, Peinf101Scf01036t00001, Peinf101Scf00734g06005, Peinf101Scf02052g00023, Peinf101Scf01136g00001, Peinf101Scf01853g07050, Peinf101Scf04017g01075, Peinf101Scf01775g09027, Peinf101Scf00382g04006, Peinf101Scf01625g00002, Peinf101Scf00439g02017, Peinf101Scf00129g01018, Peinf101Scf00594g19001, Peinf101Scf00382g10002, Peinf101Scf02715g00030, Peinf101Scf00782g07019, Peinf101Scf01115g01006, Peinf101Scf00665g08042,
Peinf101Scf01974g00010, Peinf101Scf00102g57001, Peinf101Scf00358g04002, Peinf101Scf00909g00003, Peinf101Scf00985g08017, Peinf101Scf00256g05002, Peinf101Scf00778g10005, Peinf101Scf00791g07004, Peinf101Scf02361g00021, Peinf101Scf00364g09003, Peinf101Scf00434g11041, Peinf101Scf00873g00020, Peinf101Scf00121g14029, Peinf101Scf01082g00017, Peinf101Scf00506g11024, Peinf101Scf00118g01013, Peinf101Scf00231g06014, Peinf101Scf00835g02011, Peinf101Scf00665g08036, Peinf101Scf00047g02022, Peinf101Scf01539g04008, Peinf101Scf00170g01002, Peinf101Scf01705g00002, Peinf101Scf00500g04030, Peinf101Scf00692g21026,
Peinf101Scf01064g06001, Peinf101Scf01609g00005, Peinf101Scf04394g00017, Peinf101Scf05454g00008, Peinf101Scf11072g00004, Peinf101Scf02040g00021, Peinf101Scf00286g01004, Peinf101Scf01199g00013, Peinf101Scf00558g03019, Peinf101Scf01668g00019, Peinf101Scf09521g00008, Peinf101Scf03005g07037, Peinf101Scf01429g00009, Peinf101Scf01164g02021, Peinf101Scf01218g01015, Peinf101Scf00714g02016, Peinf101Scf03535g00015, Peinf101Scf01737g02018, Peinf101Scf03754g01025, Peinf101Scf01043g06013, Peinf101Scf00734g08009, Peinf101Scf00480g02001, Peinf101Scf02974g03018, Peinf101Scf02138g01025, Peinf101Scf01064g01014,
Peinf101Scf00422g03005, Peinf101Scf00413g01026, Peinf101Scf00373g12021, Peinf101Scf00823g03002, Peinf101Scf00776g00003, Peinf101Scf02712g02025, Peinf101Scf01777g01020, Peinf101Scf01044g06065, Peinf101Scf00363g05015, Peinf101Scf01105g01005, Peinf101Scf00187g03018, Peinf101Scf02591g00040, Peinf101Scf02312g04015, Peinf101Scf00614g05003, Peinf101Scf00167g09010, Peinf101Scf05020g00047, Peinf101Scf01367g02010, Peinf101Scf00232g09030, Peinf101Scf01097g08017, Peinf101Scf00427g04019, Peinf101Scf02138g02008, Peinf101Scf01068g01017, Peinf101Scf00197g26014, Peinf101Scf01018g01008, Peinf101Scf01482g15007,
Peinf101Scf00650g18034, Peinf101Scf01142g10054, Peinf101Scf00504g08009, Peinf101Scf00102g16023, Peinf101Scf01234g02020, Peinf101Scf02501g01023, Peinf101Scf00554g01024, Peinf101Scf01997g01010, Peinf101Scf00586g11008, Peinf101Scf00809g02019, Peinf101Scf00967g02003, Peinf101Scf01602g00006, Peinf101Scf02522g00018, Peinf101Scf00909g07001, Peinf101Scf00229g12024, Peinf101Scf00232g03001, Peinf101Scf00475g17015, Peinf101Scf00347g03019, Peinf101Scf00506g06031, Peinf101Scf00197g05004, Peinf101Scf06501g00008, Peinf101Scf01230g02050, Peinf101Scf00267g11001, Peinf101Scf05495g00047, Peinf101Scf00816g08002,
Peinf101Scf00276g02038, Peinf101Scf01775g06010, Peinf101Scf01676g01016, Peinf101Scf00823g14005, Peinf101Scf03171g01010, Peinf101Scf00909g17003, Peinf101Scf00443g14010, Peinf101Scf01844g05018, Peinf101Scf02665g01020, Peinf101Scf00181g08015, Peinf101Scf02918g01034, Peinf101Scf01427g07009, Peinf101Scf05489g00013, Peinf101Scf00618g00007, Peinf101Scf01482g07023, Peinf101Scf00062g08023, Peinf101Scf00022g01022, Peinf101Scf02093g02004, Peinf101Scf08310g00004, Peinf101Scf00344g00006, Peinf101Scf01195g06015, Peinf101Scf03322g00014, Peinf101Scf01262g08014, Peinf101Scf04663g00009, Peinf101Scf01164g03016,
Peinf101Scf00107g04022, Peinf101Scf00984g05006, Peinf101Scf00336g23035, Peinf101Scf01468g05019, Peinf101Scf03526g04037, Peinf101Scf00876g15001, Peinf101Scf01659g00015, Peinf101Scf00019g14006, Peinf101Scf05179g00027, Peinf101Scf02728g00038, Peinf101Scf00102g37007, Peinf101Scf00250g01022, Peinf101Scf00791g10046, Peinf101Scf01136g04013, Peinf101Scf00436g02025, Peinf101Scf00254g03010, Peinf101Scf00125g05013, Peinf101Scf06132g00003, Peinf101Scf00500g01043, Peinf101Scf00049g01013, Peinf101Scf00567g05019, Peinf101Scf00947g02007, Peinf101Scf00921g02004, Peinf101Scf00265g03027, Peinf101Scf00413g11024,
Peinf101Scf00206g09017, Peinf101Scf00066g00021, Peinf101Scf01047t07001, Peinf101Scf02980g00010, Peinf101Scf00571g28006, Peinf101Scf02382g08034, Peinf101Scf01025g00007, Peinf101Scf00276g08023, Peinf101Scf00969g04019, Peinf101Scf17759g00005, Peinf101Scf02382t03002, Peinf101Scf00371g03014, Peinf101Scf02160g03030, Peinf101Scf00962g03033, Peinf101Scf00753g16005, Peinf101Scf00990g01012, Peinf101Scf00122g06042, Peinf101Scf00413g12004, Peinf101Scf00058g00011, Peinf101Scf00100g19007, Peinf101Scf01666g01006, Peinf101Scf01468g05003, Peinf101Scf01822g00006, Peinf101Scf00061g03023, Peinf101Scf00461g04027,
Peinf101Scf02415g00007, Peinf101Scf00035t12001, Peinf101Scf00255t06027, Peinf101Scf03936g00001, Peinf101Scf00042g03012, Peinf101Scf01568g02008, Peinf101Scf00417g00021, Peinf101Scf00953g00019, Peinf101Scf02751g00012, Peinf101Scf00506g03001, Peinf101Scf03184g00002, Peinf101Scf00515g13004, Peinf101Scf00835g01027, Peinf101Scf01734g00019, Peinf101Scf00197g06004, Peinf101Scf00497g05002, Peinf101Scf01848g00026, Peinf101Scf01035g04036, Peinf101Scf01452g13002, Peinf101Scf00184g02022, Peinf101Scf01380g03013, Peinf101Scf00754g03028, Peinf101Scf01768g00002, Peinf101Scf00647g09010, Peinf101Scf00120g05003,
Peinf101Scf01262g09032, Peinf101Scf01077g01019, Peinf101Scf02312g01054, Peinf101Scf00034g02007, Peinf101Scf01047t08001, Peinf101Scf00586g11002, Peinf101Scf00906g10025, Peinf101Scf01889g11032, Peinf101Scf00882g01016, Peinf101Scf04155g01010, Peinf101Scf01099g03015, Peinf101Ctg13613360g00001, Peinf101Scf00926g07008, Peinf101Scf00357g07008, Peinf101Scf00171g00014, Peinf101Scf01632g06035, Peinf101Scf00655g01003, Peinf101Scf00297g01016, Peinf101Scf03059g00007, Peinf101Scf00982g08038, Peinf101Scf01960g00020, Peinf101Scf00590g18015, Peinf101Scf01889g14022, Peinf101Scf00137g01019, Peinf101Scf06002g00044
